Organism: Erigeron canadensis
Source: MapMan bin assignment (PLAZA 5.0)

Genes assigned to this bin (2):
- ECA240G1452
- ECA240G2006

MapMan bin: Phytohormone action > salicylic acid > conjugation and degradation > salicylic acid 3-hydroxylase (DLO)
Identifier: 11.8.3.4
Parent bin: Phytohormone action > salicylic acid > conjugation and degradation
